# RNA degradation - Paenibacillus lentus
KEGG pathway plen03018
Organism: Paenibacillus lentus (Prokaryotes > Bacteria > Bacilli > Paenibacillus)
Derived from the reference map by orthology, which does not show that the pathway is active here.
Class: Genetic Information Processing > Folding, sorting and degradation

Genes
EIM92_03680: phosphopyruvate hydratase [K01689; EC 4.2.1.11]
pnp (EIM92_17585): polyribonucleotide nucleotidyltransferase [K00962; EC 2.7.7.8]
rnr (EIM92_03670): ribonuclease R [K12573; EC 3.1.13.1]
EIM92_06125: DEAD/DEAH box helicase [K05592; EC 5.6.2.7]
EIM92_19090: DEAD/DEAH box helicase [K05592; EC 5.6.2.7]
EIM92_21230: DEAD/DEAH box helicase [K05592; EC 5.6.2.7]
recQ (EIM92_20410): DNA helicase RecQ [K03654; EC 5.6.2.4]
EIM92_04045: transcription termination factor Rho [K03628]
rny (EIM92_17465): ribonuclease Y [K18682; EC 3.1.-.-]
EIM92_17545: ribonuclease J [K12574; EC 3.1.-.-]
EIM92_11940: ribonuclease J [K12574; EC 3.1.-.-]
pfkA (EIM92_19110): 6-phosphofructokinase [K00850; EC 2.7.1.11]
dnaK (EIM92_12185): molecular chaperone DnaK [K04043]
groL (EIM92_09665): chaperonin GroEL [K04077; EC 5.6.1.7]
EIM92_15310: RNA chaperone Hfq [K03666]
